Tetrahydrofolate interconversion in Panacagrimonas perspica

Class: One-carbon metabolism. Proteins placed by automatic annotation (unreviewed entries).

Member: glycine hydroxymethyltransferase (EC 2.1.2.1). Genes: glyA (DFR24_1675, A0A4S3KA78)
  (6R)-5,10-methylene-5,6,7,8-tetrahydrofolate + glycine + H2O = (6S)-5,6,7,8-tetrahydrofolate + L-serine [RHEA:15481]
Member: methylenetetrahydrofolate reductase (NADH) (EC 1.5.1.54); methylenetetrahydrofolate reductase [NAD(P)H] (EC 1.5.1.20). Genes: DFR24_2849 (A0A4R7P467)
  (6S)-5-methyl-5,6,7,8-tetrahydrofolate + NAD(+) = (6R)-5,10-methylene-5,6,7,8-tetrahydrofolate + NADH + H(+) [RHEA:19821]
Member: methylenetetrahydrofolate dehydrogenase (NADP(+)) (EC 1.5.1.5); methenyltetrahydrofolate cyclohydrolase (EC 3.5.4.9). Genes: folD (DFR24_0776, A0A4S3JYY9)
  (6R)-5,10-methylene-5,6,7,8-tetrahydrofolate + NADP(+) = (6R)-5,10-methenyltetrahydrofolate + NADPH [RHEA:22812]
  (6R)-5,10-methenyltetrahydrofolate + H2O = (6R)-10-formyltetrahydrofolate + H(+) [RHEA:23700]
